# beta-Lactam resistance - Desulfocapsa sulfexigens
KEGG pathway dsf01501
Organism: Desulfocapsa sulfexigens (Prokaryotes > Bacteria > Thermodesulfobacteriota > Desulfocapsa)
Derived from the reference map by orthology, which does not show that the pathway is active here.
Class: Human Diseases > Drug resistance: antimicrobial

## Interactions and regulation (reference wiring, genes placed by orthology)
  Key: -> activation, -| inhibition, => induced expression, =| repressed expression, --- binding, -+- dissociation, ..> indirect effect, -/- lost interaction, ... state change.
  beta-Lactam antibiotics -| UWK_00036 [mrcA]/UWK_00005 [mrcA]; UWK_01927 [mrdA]; the complex of UWK_01069 [acrA]/UWK_02871 [acrA] + UWK_00400 [tolC] group (UWK_00400 [tolC], UWK_02716 [tolC], UWK_02873 [tolC], UWK_02475 [tolC], UWK_01257 [tolC])
  beta-Lactam antibiotics -> UWK_02242 [ampG] (indirect effect)
  UWK_02242 [ampG] -> UWK_03456 [nagZ] (indirect effect)

## Genes
  UWK_02242: Major Facilitator Superfamily transporter [K08218]
  UWK_03456: beta-glucosidase-like glycosyl hydrolase [K01207; EC 3.2.1.52]
  UWK_01069: RND family efflux transporter, MFP subunit [K03585]
  UWK_02871: RND family efflux transporter, MFP subunit [K03585]
  UWK_00400: outer membrane protein [K12340]
  UWK_02716: outer membrane protein [K12340]
  UWK_02873: outer membrane protein [K12340]
  UWK_02475: outer membrane protein [K12340]
  UWK_01257: outer membrane protein [K12340]
  UWK_00036: penicillin-binding protein, 1A family [K05366; EC 2.4.99.28, 3.4.16.4]
  UWK_00005: membrane carboxypeptidase/penicillin-binding protein [K05366; EC 2.4.99.28, 3.4.16.4]
  UWK_01927: peptidoglycan glycosyltransferase [K05515; EC 3.4.16.4]
